Aminoacyl-tRNA synthetases in Acidihalobacter yilgarnensis F5

Genome GCF_001753245.1 (Gammaproteobacteria); 20 of 26 orthologous groups present.

- AlaS, Alanyl-tRNA synthetase (COG0013; EC 6.1.1.7): BI364_RS13370 (WP_070080073.1, 877 aa)
- ArgS, Arginyl-tRNA synthetase (COG0018; EC 6.1.1.19): BI364_RS16490 (WP_070079663.1, 586 aa)
- AspS, Aspartyl-tRNA synthetase (COG0173; EC 6.1.1.12): BI364_RS14280 (WP_070080097.1, 590 aa)
- GatA, Asp-tRNAAsn/Glu-tRNAGln amidotransferase A subunit or related amidase (COG0154; EC 6.3.5.7): BI364_RS02325 (WP_070077389.1, 602 aa)
- GatB, Asp-tRNAAsn/Glu-tRNAGln amidotransferase B subunit (COG0064): BI364_RS01870 (WP_070077312.1, 478 aa)
- GatC, Asp-tRNAAsn/Glu-tRNAGln amidotransferase C subunit (COG0721): BI364_RS01860 (WP_070077311.1, 95 aa)
- GlyS, Glycyl-tRNA synthetase beta subunit (COG0751; EC 6.1.1.14): BI364_RS16110 (WP_070079605.1, 694 aa)
- GlyQ, Glycyl-tRNA synthetase alpha subunit (COG0752; EC 6.1.1.14): BI364_RS16115 (WP_070079606.1, 306 aa)
- HisS, Histidyl-tRNA synthetase (COG0124; EC 6.1.1.21): BI364_RS09830 (WP_156782701.1, 429 aa)
- IleS, Isoleucyl-tRNA synthetase (COG0060; EC 6.1.1.5): BI364_RS16725 (WP_070079704.1, 946 aa)
- LeuS, Leucyl-tRNA synthetase (COG0495; EC 6.1.1.4): BI364_RS12255 (WP_070080057.1, 817 aa)
- LysU, Lysyl-tRNA synthetase (class II) (COG1190; EC 6.1.1.6): BI364_RS09360 (WP_070078513.1, 496 aa)
- MetG, Methionyl-tRNA synthetase (COG0143; EC 6.1.1.10): BI364_RS13985 (WP_083251428.1, 671 aa)
- PheS, Phenylalanyl-tRNA synthetase alpha subunit (COG0016; EC 6.1.1.20): BI364_RS07615 (WP_070078223.1, 338 aa)
- PheT, Phenylalanyl-tRNA synthetase beta subunit (COG0072; EC 6.1.1.20): BI364_RS07620 (WP_070078224.1, 793 aa)
- ProS, Prolyl-tRNA synthetase (COG0442; EC 6.1.1.15): BI364_RS12085 (WP_070078959.1, 570 aa)
- TrpS, Tryptophanyl-tRNA synthetase (COG0180; EC 6.1.1.2): BI364_RS06265 (WP_083251193.1, 405 aa)
- TyrS, Tyrosyl-tRNA synthetase (COG0162; EC 6.1.1.1): BI364_RS03680 (WP_070077609.1, 406 aa)
- ThrS, Threonyl-tRNA synthetase (COG0441; EC 6.1.1.3): BI364_RS07595 (WP_070078220.1, 636 aa)
- ValS, Valyl-tRNA synthetase (COG0525; EC 6.1.1.9): BI364_RS10805 (WP_070078746.1, 921 aa)
Not found in this genome: AsnS (COG0017), CysS (COG0215), GRS1 (COG0423), LysS (COG1384), SerS (COG0172), SepRS (COG2024)
